AGORA2 Vibrio fluvialis PG41: Lipopolysaccharide biosynthesis
Organism: Vibrio fluvialis PG41
30 reactions and 19 genes.

- D-Arabinose 5-phosphate + Water + Phosphoenolpyruvate ⇌ 3-Deoxy-D-manno-octulosonate 8-phosphate + hydrogenphosphate in the cytosol. 3-deoxy-D-manno-octulosonic-acid 8-phosphate synthease, reversible (EC 2.5.1.55), encoded by g.210314.CDS.3979.
- Water + 3-Deoxy-D-manno-octulosonate 8-phosphate → 3-Deoxy-D-manno-2-octulosonate + hydrogenphosphate in the cytosol. 3-deoxy-manno-octulosonate-8-phosphatase (EC 3.1.3.45), encoded by g.210314.CDS.2123.
- CTP + 3-Deoxy-D-manno-2-octulosonate → CMP-3-deoxy-D-manno-octulosonate + Diphosphate in the cytosol. 3-deoxy-manno-octulosonate cytidylyltransferase (EC 2.7.7.38), encoded by ((g.210314.CDS.705)) or ((g.210314.CDS.3413 or g.210314.CDS.562)).
- CMP-3-deoxy-D-manno-octulosonate + KDO-lipid IV(A) ⇌ CMP + proton + KDO(2)-lipid IV(A) in the cytosol. 3-deoxy-D-manno-octulosonic acid transferase (EC 2.4.99.13), no gene assigned.
- Dodecanoyl-ACP (n-C12:0ACP) + KDO(2)-lipid IV(A) → acyl carrier protein + KDO(2)-lipid IV(A) with laurate in the cytosol. Endotoxin Synthesis (lauroyl transferase) (EC 2.3.1.-), encoded by g.210314.CDS.4631.
- KDO(2)-lipid IV(A) with laurate + Myristoyl-ACP (n-C14:0ACP) → acyl carrier protein + KDO(2)-lipid (A) in the cytosol. Endotoxin Synthesis (myristoyl transferase) (EC 2.3.1.-), encoded by g.210314.CDS.4707.
- ADP-L-glycero-D-manno-heptose + KDO(2)-lipid (A) → ADP + proton + heptosyl-kdo2-lipidA in the cytosol. heptosyltransferase I (LPS core synthesis) (EC 2.4.1.-), encoded by g.210314.CDS.4007.
- ADP-L-glycero-D-manno-heptose + heptosyl-kdo2-lipidA → ADP + proton + heptosyl-heptosyl-kdo2-lipidA in the cytosol. heptosyltransferase II (LPS core synthesis) (EC 2.4.1.-), encoded by g.210314.CDS.4102.
- ATP + heptosyl-heptosyl-kdo2-lipidA → ADP + proton + phospho-heptosyl-heptosyl-kdo2-lipidA in the cytosol. LPS heptose kinase I (LPS core synthesis) (EC 2.7.1.166), no gene assigned.
- ADP-L-glycero-D-manno-heptose + phospho-heptosyl-heptosyl-kdo2-lipidA → ADP + proton + heptosyl-phospho-heptosyl-heptosyl-kdo2-lipidA in the cytosol. heptosyltransferase III (LPS core synthesis) (EC 2.4.1.-), encoded by g.210314.CDS.2253.
- ATP + heptosyl-phospho-heptosyl-heptosyl-kdo2-lipidA → ADP + proton + phospho-heptosyl-phospho-heptosyl-heptosyl-kdo2-lipidA in the cytosol. LPS heptose kinase II (LPS core synthesis) (EC 2.7.1.167), no gene assigned.
- CMP-3-deoxy-D-manno-octulosonate + phospho-heptosyl-phospho-heptosyl-heptosyl-kdo2-lipidA → CMP + proton + kdo-phospho-heptosyl-phospho-heptosyl-heptosyl-kdo2-lipidA in the cytosol. 3-deoxy-D-manno-octulosonic acid transferase III (LPS core biosynthesis) (EC 2.4.99.12), no gene assigned.
- dTDP-L-rhamnose + kdo-phospho-heptosyl-phospho-heptosyl-heptosyl-kdo2-lipidA → dTDP + proton + inner core oligosaccharide lipid A (E coli) in the cytosol. rhamnosyltransferase I (LPS core biosynthesis) (EC 2.4.1.-), no gene assigned.
- inner core oligosaccharide lipid A (E coli) + UDPglucose → glucosyl-inner core oligosaccharide lipid A + proton + UDP in the cytosol. glucosyltransferase I (LPS core synthesis) (EC 2.4.1.-), no gene assigned.
- glucosyl-inner core oligosaccharide lipid A + UDPglucose → galactosyl-glucosyl-inner core oligosaccharide lipid A + proton + UDP in the cytosol. galactosyltransferase I (LPS core synthesis) (EC 2.4.1.-), no gene assigned.
- galactosyl-glucosyl-inner core oligosaccharide lipid A + UDPglucose → glucosyl-galactosyl-glucosyl-inner core oligosaccharide lipid A + proton + UDP in the cytosol. glucosyltransferase II (LPS core synthesis) (EC 2.4.1.-), no gene assigned.
- glucosyl-galactosyl-glucosyl-inner core oligosaccharide lipid A + UDPglucose → glucosyl-glucosyl-galactosyl-glucosyl-inner core oligosaccharide lipid A + proton + UDP in the cytosol. glucosyltransferase III (LPS core synthesis) (EC 2.4.1.-), no gene assigned.
- ADP-L-glycero-D-manno-heptose + glucosyl-glucosyl-galactosyl-glucosyl-inner core oligosaccharide lipid A → ADP + core oligosaccharide lipid A + proton in the cytosol. heptosyltransferase IV (LPS core synthesis) (EC 2.4.1.56), no gene assigned.
- CMP-3-deoxy-D-manno-octulosonate + 2,3,23-Tetrakis(beta-hydroxymyristoyl)-D-glucosaminyl-1,6-beta-D-glucosamine 1,4-bisphosphate → CMP + proton + KDO-lipid IV(A) in the cytosol. 3-deoxy-D-manno-octulosonic acid transferase (EC 2.4.99.12), no gene assigned.
- Sedoheptulose 7-phosphate ⇌ D-Glycero-D-manno-heptose 7-phosphate in the cytosol. sedoheptulose 7-phosphate isomerase (reversible) (EC 5.3.1.-), no gene assigned.
- ATP + D-Glycero-D-manno-heptose 7-phosphate → ADP + D-Glycero-D-manno-heptose 1,7-bisphosphate + proton in the cytosol. D-glycero-D-manno-heptose 7-phosphate kinase (EC 2.7.1.167, 2.7.7.70), no gene assigned.
- D-Glycero-D-manno-heptose 1,7-bisphosphate + Water → D-Glycero-D-manno-heptose 1-phosphate + hydrogenphosphate in the cytosol. D-glycero-D-manno-heptose 1,7-bisphosphate phosphatase (EC 3.1.3.82, 3.1.3.83), encoded by g.210314.CDS.618.
- ATP + D-Glycero-D-manno-heptose 1-phosphate + proton → ADP-D-glycero-D-manno-heptose + Diphosphate in the cytosol. D-glycero-D-manno-hepose 1-phosphate adenyltransferase (EC 2.7.1.167, 2.7.7.70), no gene assigned.
- ADP-D-glycero-D-manno-heptose → ADP-L-glycero-D-manno-heptose in the cytosol. ADP-D-glycero-D-manno-heptose epimerase (EC 5.1.3.20), encoded by g.210314.CDS.4310.
- dTDP-4-dehydro-6-deoxy-L-mannose(2-) + proton + Nicotinamide adenine dinucleotide phosphate - reduced ⇌ dTDP-L-rhamnose + Nicotinamide adenine dinucleotide phosphate in the cytosol. dTDP-4-dehydrorhamnose reductase, reversible (EC 1.1.1.133), encoded by ((g.210314.CDS.342 or g.210314.CDS.4075)) or ((g.210314.CDS.4075 or g.210314.CDS.342)).
- Water + UDP-3-O-(3-hydroxytetradecanoyl)-N-acetylglucosamine → Acetate + UDP-3-O-(3-hydroxytetradecanoyl)-D-glucosamine in the cytosol. UDP-3-O-acetylglucosamine deacetylase (EC 3.5.1.108), encoded by g.210314.CDS.2017 or g.210314.CDS.3504.
- (R)-3-Hydroxytetradecanoyl-[acyl-carrier protein] + UDP-3-O-(3-hydroxytetradecanoyl)-D-glucosamine → acyl carrier protein + proton + UDP-2,3-bis(3-hydroxytetradecanoyl)glucosamine in the cytosol. UDP-3-O-(3-hydroxymyristoyl)glucosamine acyltransferase (EC 2.3.1.191), encoded by g.210314.CDS.3546.
- 2,3-Bis(3-hydroxytetradecanoyl)-beta-D-glucosaminyl 1-phosphate + UDP-2,3-bis(3-hydroxytetradecanoyl)glucosamine → proton + Lipid A Disaccharide + UDP in the cytosol. Lipid A disaccaride synthase (EC 2.4.1.182), encoded by g.210314.CDS.3171.
- ATP + Lipid A Disaccharide → ADP + proton + 2,3,23-Tetrakis(beta-hydroxymyristoyl)-D-glucosaminyl-1,6-beta-D-glucosamine 1,4-bisphosphate in the cytosol. Tetraacyldisaccharide 4kinase (EC 2.7.1.130), encoded by g.210314.CDS.668.
- Water + UDP-2,3-bis(3-hydroxytetradecanoyl)glucosamine → 2 proton + 2,3-Bis(3-hydroxytetradecanoyl)-beta-D-glucosaminyl 1-phosphate + UMP in the cytosol. UDP-sugar hydrolase (EC 3.6.1.45), no gene assigned.